MapMan bin: RNA processing > mRNA sequestration > mRNA-binding regulatory factor (RBP45/47)
Species: Malus domestica
Database: MapMan bin assignment (PLAZA 5.0)
Identifier: 16.8.4
Parent bin: RNA processing > mRNA sequestration

Genes assigned to this bin (9):
MD03G1176800 MD03G1202200 MD05G1076000 MD08G1106300 MD10G1090700 MD10G1319600 MD11G1197600 MD11G1219600 MD15G1087000
